Ubiquinone biosynthesis in Stercorarius parasiticus

Class: Cofactor biosynthesis. Proteins placed by automatic annotation (unreviewed entries).

Member: 4-hydroxybenzoate polyprenyltransferase (EC 2.5.1.39). Genes: Ubiad1 (STEPAR_R13258, A0A7K9F9X3)
  all-trans-decaprenyl diphosphate + 4-hydroxybenzoate = 4-hydroxy-3-(all-trans-decaprenyl)benzoate + diphosphate [RHEA:44564]
  menadiol + (2E,6E,10E)-geranylgeranyl diphosphate = menaquinol-4 + diphosphate [RHEA:74083]
Other members. Genes: Coq8a (STEPAR_R00701, A0A7K9F3Z6), Coq9 (STEPAR_R15001, A0A7K9FLG8)
